Organism: Rattus norvegicus

Receptors in cell-cell communication lists:
- Sele (E-selectin): listed by ConnectomeDB2025; inferred from the human pair; PMID 11404363

Ligand: Glg1
Protein name: Golgi apparatus protein 1